Carbohydrate-active enzymes of one genome, by CAZy family (locus or protein name [GenBank protein]).
Glycoside Hydrolases (GH) in 38 proteins; GlycosylTransferases (GT) in 33 proteins; Carbohydrate Esterases (CE) in 3 proteins; Carbohydrate-Binding Modules (CBM) in 8 proteins

GH1 (1): LRV65_04350 (BglA) [UUR22209.1]
GH2 (2): LRV65_10885 (UidA) (fragment) [UUR23172.1]; LRV65_03195 (EbgA) [UUR22034.1]
GH3 (2): LRV65_13725 (NagZ) [UUR20005.1]; LRV65_07875 (BglX) [UUR22770.1]
GH4 (2): LRV65_11660 (CelF) [UUR23291.1]; LRV65_21470 (MelA) [UUR21203.1]
GH8 (1): LRV65_00955 (BcsZ) [UUR21654.1]
GH13 (3): LRV65_20715 (TreC) [UUR21083.1]; LRV65_00685 (MalS) [UUR21612.1]; LRV65_09095 (AmyA) [UUR22930.1]
GH23 (6): LRV65_13300 (EmtA) [UUR19934.1]; LRV65_24605 (IpgF) [UUR23749.1]; LRV65_19820 (SltY) [UUR20940.1]; LRV65_03990 (MltC) [UUR23316.1]; LRV65_05850 (MltF) [UUR22435.1]; LRV65_18600 [UUR20732.1]
GH23+CBM50+CBM50 (1): LRV65_18735 (MltD) [UUR20753.1]
GH24 (1): LRV65_16105 [UUR20359.1]
GH31 (2): LRV65_00290 (YicI) [UUR21539.1]; LRV65_22320 (YihQ) [UUR21332.1]
GH32 (1): LRV65_06800 (CscA) [UUR22590.1]
GH37 (2): LRV65_13245 (TreA) [UUR19926.1]; LRV65_01025 [UUR21666.1]
GH63 (1): LRV65_03175 (YgjK) [UUR22031.1]
GH65 (1): LRV65_12590 (YcjT) [UUR19813.1]
GH73 (2): LRV65_13850 (FlgJ) [UUR20026.1]; LRV65_00690 [UUR21613.1]
GH77 (1): LRV65_01575 (MalQ) [UUR21757.1]
GH102 (1): LRV65_04685 (MltA) [UUR22257.1]
GH103 (1): LRV65_05215 (MltB) [UUR22342.1]
GH186 (2): LRV65_14075 (MdoG) [UUR23416.1]; LRV65_10145 (OpgD) [UUR23059.1]
GHnc (2): LRV65_23815 [UUR23554.1]; LRV65_13775 (YceG) [UUR20013.1]
GT2 (5): LRV65_14070 (MdoH) [UUR20056.1]; LRV65_08395 [UUR22848.1]; LRV65_08400 (RfbG) [UUR22849.1]; LRV65_07285 (ArnC) [UUR22674.1]; LRV65_18205 [UUR20673.1]
GT4 (5): LRV65_00445 [UUR21569.1]; LRV65_24125 (CapU) [UUR23696.1]; LRV65_08325 (WcaI) [UUR22834.1]; LRV65_00420 [UUR21564.1]; LRV65_08355 (WcaL) [UUR22840.1]
GT5 (1): LRV65_01510 (GlgA) [UUR21747.1]
GT8 (2): LRV65_00430 (WaaO) [UUR21566.1]; LRV65_00440 [UUR21568.1]
GT9 (3): LRV65_00460 (RfaF) [UUR21572.1]; LRV65_00415 (RfaQ) [UUR21563.1]; LRV65_00455 (RfaC) [UUR21571.1]
GT19 (1): LRV65_18890 (LpxB) [UUR20778.1]
GT26 (1): LRV65_22775 (RffM) [UUR21399.1]
GT28 (1): LRV65_19325 (MurG) [UUR20855.1]
GT30 (1): LRV65_00405 (WaaA) [UUR21561.1]
GT35 (2): LRV65_01515 (GlgP) [UUR21748.1]; LRV65_01570 (MalP) [UUR21756.1]
GT51 (2): LRV65_01690 (MrcA) [UUR21779.1]; LRV65_19055 (MrcB) [UUR20807.1]
GT56 (1): LRV65_22785 (RffT) [UUR21401.1]
GT83 (1): LRV65_07270 (ArnT) [UUR22672.1]
GT119 (2): LRV65_16375 (MrdB) [UUR20391.1]; LRV65_19330 (FtsW) [UUR23462.1]
GT120 (1): LRV65_22780 (WzyE) [UUR21400.1]
GT121 (1): LRV65_00450 (RfaL) [UUR21570.1]
GT126 (1): LRV65_08405 (WzY) [UUR22850.1]
GTnc (2): LRV65_17360 (NrfB) [UUR20537.1]; LRV65_08285 (WcaC) [UUR22829.1]
CE8 (1): LRV65_15105 [UUR20208.1]
CE9 (1): LRV65_16565 (NagA) [UUR20419.1]
CE11 (1): LRV65_19295 (LpxC) [UUR20849.1]
CBM34+GH13 (1): LRV65_18030 (MalZ) [UUR20648.1]
CBM48+GH13 (2): LRV65_01495 (GlgB) [UUR21744.1]; LRV65_01500 (GlgX) [UUR21745.1]
CBM50 (4): LRV65_04460 (ActS) [UUR22226.1]; LRV65_05000 (NlpD) [UUR22310.1]; LRV65_05395 (KbP) [UUR22370.1]; LRV65_09690 (MepM) [UUR23008.1]

Together, these records describe Shigella flexneri 1538008.